Pathway: mRNA surveillance pathway - Aeropyrum camini
KEGG pathway acj03015
Organism: Aeropyrum camini (Prokaryotes > Archaea > Thermoproteota > Aeropyrum)
The steps and any description are KEGG's general ones. This genome's genes are matched to them by orthology.
Only part of this genome's gene assignments is listed here.
Class: Genetic Information Processing > Translation

Genes:
- prf1 (ACAM_1249): peptide chain release factor subunit 1 [K03265]
- pelA (ACAM_1130): protein pelota [K06965]
